UDP-N-acetyl-alpha-D-glucosamine biosynthesis in Candidimonas nitroreducens

Class: Nucleotide-sugar biosynthesis. Proteins placed by automatic annotation (unreviewed entries).

Sub-pathway: UDP-N-acetyl-alpha-D-glucosamine from N-acetyl-alpha-D-glucosamine 1-phosphate
Step 1 of 1: UDP-N-acetylglucosamine diphosphorylase (EC 2.7.7.23); glucosamine-1-phosphate N-acetyltransferase (EC 2.3.1.157). Genes: glmU (CEY11_06170, A0A225MYX5)
  N-acetyl-alpha-D-glucosamine 1-phosphate + UTP + H(+) = UDP-N-acetyl-alpha-D-glucosamine + diphosphate [RHEA:13509]
  alpha-D-glucosamine 1-phosphate + acetyl-CoA = N-acetyl-alpha-D-glucosamine 1-phosphate + CoA + H(+) [RHEA:13725]
